L-phenylalanine biosynthesis in Erythrobacter longus

Class: Amino-acid biosynthesis. Proteins placed by automatic annotation (unreviewed entries).

Sub-pathway: phenylpyruvate from prephenate
Step 1 of 1: prephenate dehydratase (EC 4.2.1.51). Genes: EH31_16220 (A0A074M713)
  prephenate + H(+) = 3-phenylpyruvate + CO2 + H2O [RHEA:21648]
